Glycerol fermentation in Pisolithus tinctorius Marx 270

Class: Polyol metabolism. Proteins placed by automatic annotation (unreviewed entries).

Sub-pathway: glycerone phosphate from glycerol (oxidative route)
Step 2 of 2: glycerone kinase (EC 2.7.1.29); triokinase (EC 2.7.1.28). Genes: M404DRAFT_1002722 (A0A0C3JX39), M404DRAFT_997872 (A0A0C3P3W2)
  dihydroxyacetone + ATP = dihydroxyacetone phosphate + ADP + H(+) [RHEA:15773]
  D-glyceraldehyde + ATP = D-glyceraldehyde 3-phosphate + ADP + H(+) [RHEA:13941]
